Beta-ketoadipate pathway in Halomonas organivorans

Class: Aromatic compound metabolism. Proteins placed by automatic annotation (unreviewed entries).

Sub-pathway: 5-oxo-4,5-dihydro-2-furylacetate from catechol
Step 1 of 3: catechol 1,2-dioxygenase (EC 1.13.11.1). Genes: FHR96_000615 (A0A7W5BX57), FHR96_001912 (A0A7W5BYP4), FHR96_000140 (A0A7W5G3P5), FHR96_000454 (A0A7W5G3R7)
  catechol + O2 = cis,cis-muconate + 2 H(+) [RHEA:23852]
Step 3 of 3: muconolactone Delta-isomerase (EC 5.3.3.4). Genes: FHR96_000141 (A0A7W5G3V9), FHR96_000455 (A0A7W5G3Z7)
  (S)-muconolactone = (4,5-dihydro-5-oxofuran-2-yl)-acetate [RHEA:12348]
